Organism: Beta vulgaris subsp. vulgaris
Source: MapMan bin assignment (MapMan store resource 534)

Genes assigned to this bin (2):
- bv1_019050_yxkt
- bv_005520_ekpg

MapMan bin: Protein biosynthesis > ribosome biogenesis > small ribosomal subunit (SSU) > SSU proteome > component uS13
Identifier: 17.1.3.1.18
Parent bin: Protein biosynthesis > ribosome biogenesis > small ribosomal subunit (SSU) > SSU proteome
